Enzyme classification > EC_4 lyases > EC_4.3 carbon-nitrogen lyase
Sorghum bicolor, MapMan bin assignment (PLAZA 5.0)

Identifier: 50.4.3
Parent bin: Enzyme classification > EC_4 lyases

Genes assigned to this bin (25):
- LOC110432897 (protein STRICTOSIDINE SYNTHASE-LIKE 4-like)
- LOC110432898 (protein STRICTOSIDINE SYNTHASE-LIKE 4-like)
- LOC110437637 (protein STRICTOSIDINE SYNTHASE-LIKE 10-like)
- LOC8056183 (protein STRICTOSIDINE SYNTHASE-LIKE 10)
- LOC8058793 (protein STRICTOSIDINE SYNTHASE-LIKE 4)
- LOC8059192 (protein STRICTOSIDINE SYNTHASE-LIKE 10)
- LOC8059687 (protein STRICTOSIDINE SYNTHASE-LIKE 10)
- LOC8060102 (protein STRICTOSIDINE SYNTHASE-LIKE 10)
- LOC8061604 (protein STRICTOSIDINE SYNTHASE-LIKE 10)
- LOC8063114 (protein STRICTOSIDINE SYNTHASE-LIKE 10)
- LOC8065382 (protein STRICTOSIDINE SYNTHASE-LIKE 10)
- LOC8069288 (protein STRICTOSIDINE SYNTHASE-LIKE 10)
- LOC8069289 (protein STRICTOSIDINE SYNTHASE-LIKE 10)
- LOC8071495 (protein STRICTOSIDINE SYNTHASE-LIKE 10)
- LOC8078811 (protein STRICTOSIDINE SYNTHASE-LIKE 13)
- LOC8081940 (protein STRICTOSIDINE SYNTHASE-LIKE 10)
- LOC8082258 (protein STRICTOSIDINE SYNTHASE-LIKE 10)
- LOC8082740 (protein STRICTOSIDINE SYNTHASE-LIKE 10)
- LOC8083645 (protein STRICTOSIDINE SYNTHASE-LIKE 10)
- LOC8085932 (protein STRICTOSIDINE SYNTHASE-LIKE 3)
- Sobic.004G330200
- Sobic.005G029500
- Sobic.005G029900
- Sobic.008G177600
- Sobic.010G049800
